Organism: Aquimarina algiphila. Proteins placed by automatic annotation (unreviewed entries).

Sub-pathway: sirohydrochlorin from precorrin-2
Step 1 of 1: precorrin-2 dehydrogenase (EC 1.3.1.76). Genes: FOF46_06385 (A0A554VNH4)
  precorrin-2 + NAD(+) = sirohydrochlorin + NADH + 2 H(+) [RHEA:15613]

Pathway: siroheme biosynthesis (porphyrin-containing compound metabolism) in Aquimarina algiphila.
